Toll-like receptor signaling pathway - Australozyma saopauloensis
KEGG pathway asau04620
Organism: Australozyma saopauloensis (Eukaryotes > Fungi > Ascomycetes > Pichiomycetes)
Derived from the reference map by orthology, which does not show that the pathway is active here.
Class: Organismal Systems > Immune system

Genes:
  CEK1 (88174035): mitogen-activated protein kinase 1/3 [K04371; EC 2.7.11.24]
  PUMCH_004618 (88175678): mitogen-activated protein kinase 1/3 [K04371; EC 2.7.11.24]
  RAC1 (88176219): Ras-related C3 botulinum toxin substrate 1 [K04392]
  HOG1 (88175626): p38 MAP kinase [K04441; EC 2.7.11.24]
